# RNA biosynthesis > transcriptional regulation > bZIP  transcription factor superfamily > TGA transcription factor activity > transcriptional co-activator (BOP)

Organism: Vanilla planifolia
Source: MapMan bin assignment (PLAZA 5.0)

Genes assigned to this bin (3):
- HPP92_011338
- HPP92_016883
- HPP92_012107

Identifier: 15.5.4.4.2
Parent bin: RNA biosynthesis > transcriptional regulation > bZIP  transcription factor superfamily > TGA transcription factor activity
